One subsystem of Path2Models BMID000000140964, a genome-scale metabolic model of Vitis vinifera: 1 reaction and 1 gene.
The model assigns no subsystems; reactions are grouped by the KEGG pathway of their KEGG reaction, so a group may be only a fragment of its pathway. Arrows are two-way because the pipeline did not curate directions.

- 2 H(+) + urea + H2O <-> CO(2) + 2 NH4(+) in the intracellular. Urea amidohydrolase (EC 3.5.1.5), encoded by LOC100263023. KEGG R00131.

Subsystem: Atrazine degradation